Organism: Cucumis sativus
Source: MapMan bin assignment (MapMan store resource 536)

Genes assigned to this bin (1):
- csav3_3g000200

MapMan bin: Cell division > meiotic recombination > meiotic crossover > class I interference-sensitive crossover pathway > MutL-gamma endonuclease heterodimer > component MLH3
Identifier: 13.3.5.1.2.2
Parent bin: Cell division > meiotic recombination > meiotic crossover > class I interference-sensitive crossover pathway > MutL-gamma endonuclease heterodimer
